A KEGG organism pathway
Organism: Echinococcus granulosus (hydatid tapeworm) (Eukaryotes > Animals > other Protostomes > Flatworms)
Genes are placed on KEGG's reference pathway by orthology. The organism may not use every step.
Only part of this genome's gene assignments is listed here.

Reaction sequence 1 (genes listed for only part of it)
1) L-Ornithine <=> L-Glutamate 5-semialdehyde. L-Ornithine + 2-Oxoglutarate <=> L-Glutamate 5-semialdehyde + L-Glutamate (R00667, EC 2.6.1.13). Catalysed by ornithine--oxo-acid transaminase: EGR_02924.
2) L-Glutamate 5-semialdehyde <=> (S)-1-Pyrroline-5-carboxylate. L-Glutamate 5-semialdehyde <=> (S)-1-Pyrroline-5-carboxylate + H2O (R03314). Non-enzymatic.
3) (S)-1-Pyrroline-5-carboxylate <=> L-Proline. L-Proline + NAD+ <=> (S)-1-Pyrroline-5-carboxylate + NADH + H+ (R01248, EC 1.5.1.2). Catalysed by pyrroline-5-carboxylate reductase: EGR_01855. Alternatively: L-Proline + NADP+ <=> (S)-1-Pyrroline-5-carboxylate + NADPH + H+ (R01251, EC 1.5.1.2). Catalysed by pyrroline-5-carboxylate reductase: EGR_01855.
4) L-Proline => (S)-1-Pyrroline-5-carboxylate. Reaction R01253.

Reaction sequence 2 (genes listed for only part of it)
1) L-Arginine => Agmatine. Reaction R00566.
2) Agmatine => Putrescine. Reaction R01157.
3) New starting compound: S-Adenosyl-L-methionine => S-Adenosylmethioninamine. S-Adenosyl-L-methionine + H+ <=> S-Adenosylmethioninamine + CO2 (R00178, EC 4.1.1.50). Catalysed by S-adenosylmethionine decarboxylase: EGR_05348.
4) S-Adenosylmethioninamine + Putrescine => Spermidine. S-Adenosylmethioninamine + Putrescine <=> 5'-Methylthioadenosine + Spermidine (R01920, EC 2.5.1.16). Catalysed by spermidine synthase: EGR_01158.

Further reactions
- N4-Acetylaminobutanal => 4-Acetamidobutanoate. N4-Acetylaminobutanal + NAD+ + H2O <=> 4-Acetamidobutanoate + NADH + H+ (R05050, EC 1.2.1.3). Catalysed by aldehyde dehydrogenase (NAD+): EGR_03415, EGR_07699.
- L-Arginine => L-Ornithine. L-Arginine + H2O <=> L-Ornithine + Urea (R00551, EC 3.5.3.1). Catalysed by arginase: EGR_06681, EGR_08582, EGR_10218.
- 4-Aminobutanoate => Homocarnosine. Homocarnosine + H2O <=> 4-Aminobutanoate + L-Histidine (R01992, EC 3.4.13.18). Catalysed by cytosolic nonspecific dipeptidase: EGR_00983.
- Putrescine => 4-Aminobutyraldehyde. Putrescine + Oxygen + H2O <=> 4-Aminobutyraldehyde + Ammonia + Hydrogen peroxide (R01151, EC 1.4.3.22). Catalysed by diamine oxidase: EGR_03941.
- 4-Aminobutyraldehyde => 4-Aminobutanoate. 4-Aminobutyraldehyde + NADP+ + H2O <=> 4-Aminobutanoate + NADPH + H+ (R01986, EC 1.2.1.3). Catalysed by aldehyde dehydrogenase (NAD+): EGR_03415, EGR_07699.
- 4-Aminobutyraldehyde => 4-Aminobutanoate. 4-Aminobutyraldehyde + NAD+ + H2O <=> 4-Aminobutanoate + NADH + H+ (R02549, EC 1.2.1.3). Catalysed by aldehyde dehydrogenase (NAD+): EGR_03415, EGR_07699.
- L-1-Pyrroline-3-hydroxy-5-carboxylate => Hydroxyproline. Hydroxyproline + NAD+ <=> L-1-Pyrroline-3-hydroxy-5-carboxylate + NADH + H+ (R03291, EC 1.5.1.2). Catalysed by pyrroline-5-carboxylate reductase: EGR_01855.
- L-1-Pyrroline-3-hydroxy-5-carboxylate => Hydroxyproline. Hydroxyproline + NADP+ <=> L-1-Pyrroline-3-hydroxy-5-carboxylate + NADPH + H+ (R03293, EC 1.5.1.2). Catalysed by pyrroline-5-carboxylate reductase: EGR_01855.
- L-erythro-4-Hydroxyglutamate => (4R)-4-Hydroxy-2-oxoglutarate. L-erythro-4-Hydroxyglutamate + 2-Oxoglutarate <=> (4R)-4-Hydroxy-2-oxoglutarate + L-Glutamate (R05052, EC 2.6.1.1). Catalysed by aspartate aminotransferase, cytoplasmic: EGR_00314; aspartate aminotransferase, mitochondrial: EGR_07719.
- Peptide => L-Proline. Peptide + H2O <=> L-Proline + Peptide (R00135, EC 3.4.11.5). Catalysed by cytosol aminopeptidase: EGR_07730.

Name of this pathway: Arginine and proline metabolism - Echinococcus granulosus (hydatid tapeworm)
KEGG pathway egl00330
Class: Metabolism > Amino acid metabolism
